MapMan bin: Protein homeostasis > ubiquitin-proteasome system > ubiquitin-fold protein conjugation
Species: Vanilla planifolia
Database: MapMan bin assignment (PLAZA 5.0)
Identifier: 19.2.2
Parent bin: Protein homeostasis > ubiquitin-proteasome system
Child terms with annotated genes: Protein homeostasis > ubiquitin-proteasome system > ubiquitin-fold protein conjugation > ubiquitin conjugation (ubiquitylation) (291); Protein homeostasis > ubiquitin-proteasome system > ubiquitin-fold protein conjugation > SUMO conjugation (sumoylation) (14); Protein homeostasis > ubiquitin-proteasome system > ubiquitin-fold protein conjugation > RUB/NEDD8 conjugation (neddylation) (6); Protein homeostasis > ubiquitin-proteasome system > ubiquitin-fold protein conjugation > HUB conjugation (2); Protein homeostasis > ubiquitin-proteasome system > ubiquitin-fold protein conjugation > MUB conjugation (14); Protein homeostasis > ubiquitin-proteasome system > ubiquitin-fold protein conjugation > UFM conjugation (4); Protein homeostasis > ubiquitin-proteasome system > ubiquitin-fold protein conjugation > URM conjugation (1); Protein homeostasis > ubiquitin-proteasome system > ubiquitin-fold protein conjugation > Cullin-based ubiquitylation complexes (103)

Protein homeostasis > ubiquitin-proteasome system > ubiquitin-fold protein conjugation > ubiquitin conjugation (ubiquitylation) (291):
HPP92_000042, HPP92_000386, HPP92_000586, HPP92_000592, HPP92_000593, HPP92_000594, HPP92_000631, HPP92_000675, HPP92_000743, HPP92_000761, HPP92_000762, HPP92_000800, HPP92_000802, HPP92_000896, HPP92_001097, HPP92_001123, HPP92_001356, HPP92_001393, HPP92_001626, HPP92_001681, HPP92_001728, HPP92_001750, HPP92_001776, HPP92_002028, HPP92_002161,
HPP92_002221, HPP92_002358, HPP92_002366, HPP92_002415, HPP92_002432, HPP92_002448, HPP92_002585, HPP92_002736, HPP92_003037, HPP92_003063, HPP92_003184, HPP92_003215, HPP92_003248, HPP92_003250, HPP92_003345, HPP92_003625, HPP92_003726, HPP92_004337, HPP92_004391, HPP92_004512, HPP92_004535, HPP92_004555, HPP92_004556, HPP92_005108, HPP92_005343,
HPP92_005396, HPP92_006200, HPP92_006330, HPP92_006426, HPP92_006696, HPP92_006717, HPP92_006721, HPP92_006909, HPP92_007111, HPP92_007169, HPP92_007281, HPP92_007344, HPP92_007565, HPP92_007703, HPP92_007806, HPP92_007991, HPP92_008042, HPP92_008136, HPP92_008147, HPP92_008221, HPP92_008282, HPP92_008418, HPP92_008429, HPP92_008590, HPP92_008602,
HPP92_008745, HPP92_008935, HPP92_008952, HPP92_008959, HPP92_008978, HPP92_009258, HPP92_009306, HPP92_009311, HPP92_009327, HPP92_009406, HPP92_009432, HPP92_009664, HPP92_009757, HPP92_009758, HPP92_009997, HPP92_010010, HPP92_010016, HPP92_010290, HPP92_010324, HPP92_010459, HPP92_010559, HPP92_010775, HPP92_010900, HPP92_010940, HPP92_010964,
HPP92_010984, HPP92_011044, HPP92_011046, HPP92_011048, HPP92_011132, HPP92_011248, HPP92_011503, HPP92_011514, HPP92_011518, HPP92_011567, HPP92_011585, HPP92_011648, HPP92_011663, HPP92_012047, HPP92_012279, HPP92_012292, HPP92_012418, HPP92_012591, HPP92_012601, HPP92_012665, HPP92_012675, HPP92_012754, HPP92_012788, HPP92_012933, HPP92_013289,
HPP92_013292, HPP92_013294, HPP92_013350, HPP92_013439, HPP92_013923, HPP92_013939, HPP92_014161, HPP92_014251, HPP92_014311, HPP92_014356, HPP92_014385, HPP92_014395, HPP92_014448, HPP92_014773, HPP92_014784, HPP92_014953, HPP92_014960, HPP92_014976, HPP92_014992, HPP92_015009, HPP92_015010, HPP92_015042, HPP92_015119, HPP92_015150, HPP92_015159,
HPP92_015180, HPP92_015282, HPP92_015381, HPP92_015386, HPP92_015393, HPP92_015399, HPP92_015574, HPP92_015709, HPP92_015801, HPP92_015806, HPP92_015855, HPP92_015992, HPP92_016132, HPP92_016133, HPP92_016161, HPP92_016163, HPP92_016217, HPP92_016252, HPP92_016319, HPP92_016640, HPP92_016747, HPP92_016761, HPP92_016796, HPP92_016828, HPP92_017162,
HPP92_017319, HPP92_017323, HPP92_017445, HPP92_017455, HPP92_017499, HPP92_017613, HPP92_017659, HPP92_017678, HPP92_017747, HPP92_017753, HPP92_017914, HPP92_017921, HPP92_018111, HPP92_018119, HPP92_018122, HPP92_018139, HPP92_018149, HPP92_018297, HPP92_018656, HPP92_019025, HPP92_019226, HPP92_019286, HPP92_019417, HPP92_019554, HPP92_019726,
HPP92_019827, HPP92_019889, HPP92_020031, HPP92_020293, HPP92_020305, HPP92_020309, HPP92_020420, HPP92_020446, HPP92_020869, HPP92_020964, HPP92_021010, HPP92_021040, HPP92_021113, HPP92_021316, HPP92_021405, HPP92_021442, HPP92_021826, HPP92_022018, HPP92_022023, HPP92_022048, HPP92_022051, HPP92_022136, HPP92_022154, HPP92_022232, HPP92_022625,
HPP92_022802, HPP92_022986, HPP92_023259, HPP92_023293, HPP92_023307, HPP92_023401, HPP92_023486, HPP92_023753, HPP92_023754, HPP92_023770, HPP92_024041, HPP92_024098, HPP92_024240, HPP92_024551, HPP92_024770, HPP92_024884, HPP92_025008, HPP92_025107, HPP92_025199, HPP92_025320, HPP92_025370, HPP92_025496, HPP92_025542, HPP92_025629, HPP92_025661,
HPP92_025669, HPP92_025674, HPP92_025852, HPP92_025942, HPP92_025975, HPP92_026214, HPP92_026216, HPP92_026408, HPP92_026409, HPP92_026636, HPP92_026653, HPP92_026788, HPP92_026948, HPP92_026952, HPP92_026997, HPP92_027001, HPP92_027006, HPP92_027103, HPP92_027186, HPP92_027226, HPP92_027424, HPP92_027500, HPP92_027584, HPP92_027593, HPP92_027621,
HPP92_027726, HPP92_027852, HPP92_027876, HPP92_027890, HPP92_027941, HPP92_028099, HPP92_028120, HPP92_028310, HPP92_028335, HPP92_028473, HPP92_028474, HPP92_028479, HPP92_028486, HPP92_028525, HPP92_028555, HPP92_028659

Protein homeostasis > ubiquitin-proteasome system > ubiquitin-fold protein conjugation > SUMO conjugation (sumoylation) (14):
- HPP92_004876
- HPP92_005018
- HPP92_000528
- HPP92_011807
- HPP92_013627
- HPP92_002895
- HPP92_019465
- HPP92_003608
- HPP92_002884
- HPP92_011808
- HPP92_004850
- HPP92_024567
- HPP92_009725
- HPP92_019466

Protein homeostasis > ubiquitin-proteasome system > ubiquitin-fold protein conjugation > RUB/NEDD8 conjugation (neddylation) (6):
HPP92_008299, HPP92_015981, HPP92_020395, HPP92_004864, HPP92_021987, HPP92_001335

Protein homeostasis > ubiquitin-proteasome system > ubiquitin-fold protein conjugation > HUB conjugation (2):
- HPP92_005153
- HPP92_028504

Protein homeostasis > ubiquitin-proteasome system > ubiquitin-fold protein conjugation > MUB conjugation (14):
- HPP92_000112
- HPP92_001928
- HPP92_002337
- HPP92_004933
- HPP92_005511
- HPP92_011764
- HPP92_011768
- HPP92_013604
- HPP92_018083
- HPP92_020438
- HPP92_022871
- HPP92_024016
- HPP92_027476
- HPP92_027540

Protein homeostasis > ubiquitin-proteasome system > ubiquitin-fold protein conjugation > UFM conjugation (4):
- HPP92_010753
- HPP92_007005
- HPP92_025619
- HPP92_028057

Protein homeostasis > ubiquitin-proteasome system > ubiquitin-fold protein conjugation > URM conjugation (1):
HPP92_022119

Protein homeostasis > ubiquitin-proteasome system > ubiquitin-fold protein conjugation > Cullin-based ubiquitylation complexes (103):
- HPP92_017229
- HPP92_012356
- HPP92_018344
- HPP92_015582
- HPP92_015890
- HPP92_005591
- HPP92_017215
- HPP92_009252
- HPP92_004532
- HPP92_007625
- HPP92_001143
- HPP92_014149
- HPP92_018479
- HPP92_004575
- HPP92_013906
- HPP92_010891
- HPP92_012188
- HPP92_022397
- HPP92_020334
- HPP92_021252
- HPP92_026284
- HPP92_025011
- HPP92_011714
- HPP92_022384
- HPP92_012842
- HPP92_019777
- HPP92_026887
- HPP92_004864
- HPP92_001028
- HPP92_005992
- HPP92_009554
- HPP92_003489
- HPP92_006659
- HPP92_028711
- HPP92_010886
- HPP92_013420
- HPP92_010977
- HPP92_022268
- HPP92_007974
- HPP92_004401
- HPP92_006892
- HPP92_011215
- HPP92_018255
- HPP92_001482
- HPP92_014544
- HPP92_022746
- HPP92_009332
- HPP92_021059
- HPP92_010150
- HPP92_026439
- HPP92_008505
- HPP92_015715
- HPP92_018979
- HPP92_026573
- HPP92_000693
- HPP92_020750
- HPP92_012503
- HPP92_010624
- HPP92_013905
- HPP92_025390
- HPP92_007713
- HPP92_026647
- HPP92_005462
- HPP92_027807
- HPP92_004523
- HPP92_007328
- HPP92_010159
- HPP92_006074
- HPP92_006640
- HPP92_001303
- HPP92_006790
- HPP92_020014
- HPP92_019548
- HPP92_005583
- HPP92_004779
- HPP92_003226
- HPP92_018483
- HPP92_015894
- HPP92_013703
- HPP92_017256
- HPP92_012849
- HPP92_020724
- HPP92_004674
- HPP92_018919
- HPP92_016781
- HPP92_019701
- HPP92_027515
- HPP92_020648
- HPP92_013422
- HPP92_006793
- HPP92_009527
- HPP92_003606
- HPP92_014535
- HPP92_025185
- HPP92_014167
- HPP92_024666
- HPP92_003126
- HPP92_000653
- HPP92_008299
- HPP92_009775
- HPP92_006070
- HPP92_002064
- HPP92_014080
